Pyridoxal 5'-phosphate salvage in Eremothecium gossypii ATCC 10895

Class: Cofactor metabolism. Proteins placed by automatic annotation (unreviewed entries).

Sub-pathway: pyridoxal 5'-phosphate from pyridoxine 5'-phosphate
Step 1 of 1: pyridoxal 5'-phosphate synthase (EC 1.4.3.5). Genes: AGOS_AAR186W (Q75E94)
  pyridoxine 5'-phosphate + O2 = pyridoxal 5'-phosphate + H2O2 [RHEA:15149]
  pyridoxamine 5'-phosphate + O2 + H2O = pyridoxal 5'-phosphate + H2O2 + NH4(+) [RHEA:15817]
